External stimuli response > toxic compounds
Utricularia gibba, MapMan bin assignment (PLAZA 5.0)

Identifier: 26.7
Parent bin: External stimuli response
Child terms with annotated genes: External stimuli response > toxic compounds > heavy metal (2); External stimuli response > toxic compounds > arsenic (8)

External stimuli response > toxic compounds > heavy metal (2):
unitig_21.g21031, unitig_744.g24657

External stimuli response > toxic compounds > arsenic (8):
- unitig_21.g20909
- unitig_22.g5081
- unitig_578.g16429
- unitig_748.g7813
- unitig_749.g13806
- unitig_8.g3576
- unitig_8.g4706
- unitig_8.g4717
